MapMan bin: Cell cycle organisation > organelle division > plastid division > FtsZ ring placement > assembly factor (MinD)
Species: Magnolia biondii
Database: MapMan bin assignment (PLAZA 5.0)
Identifier: 13.6.1.2.1
Parent bin: Cell cycle organisation > organelle division > plastid division > FtsZ ring placement

Genes assigned to this bin (1):
- MBI11_g04748_MAGBIO
